# 29625.t000029 targets

Organism: Ricinus communis
Source: PlantRegMap
Method: promoter scan with the factor's binding motif, no further support

Genes with the motif in their promoter (682):
30174.t000404 29950.t000041 30170.t000581 29726.t000185 29813.t000033 28226.t000025 31135.t000001 29651.t000007 30147.t000117 28193.t000011 34783.t000002 29804.t000048 30190.t000088 30131.t000068 35658.t000001 29709.t000039 30170.t000766 29844.t000045 30174.t000210 30128.t000391 30170.t000428 30174.t000147 29917.t000073 29820.t000048 29599.t000005
30147.t000710 29841.t000013 30128.t000140 30138.t000089 30174.t000322 29813.t000027 36685.t000001 28748.t000011 29737.t000055 29929.t000287 30138.t000236 37576.t000001 28633.t000002 29986.t000035 29599.t000007 29957.t000005 28348.t000001 34714.t000003 27389.t000002 29955.t000021 31632.t000003 32795.t000002 30204.t000049 30170.t000642 28657.t000021
27654.t000003 29889.t000025 30072.t000008 29589.t000072 29832.t000009 29738.t000044 32492.t000002 55548.t000001 30174.t000551 30073.t000087 30147.t000697 30147.t000526 29635.t000004 30147.t000768 30138.t000128 29496.t000002 29634.t000073 31814.t000001 30147.t000763 30075.t000012 44672.t000001 29912.t000118 28748.t000012 30146.t000072 29673.t000013
29912.t000187 29801.t000053 28592.t000018 30128.t000149 30128.t000199 29070.t000009 27426.t000004 30131.t000347 29917.t000056 32227.t000001 29908.t000036 30128.t000414 30634.t000002 30076.t000169 29647.t000108 28823.t000001 30613.t000001 35149.t000001 29706.t000062 42687.t000001 29669.t000003 34882.t000001 29631.t000029 29330.t000003 28962.t000003
30131.t000121 29912.t000221 29673.t000030 29907.t000015 59552.t000001 30170.t000772 30169.t000189 30169.t000200 30169.t000193 58614.t000001 34009.t000003 56647.t000002 35289.t000002 28748.t000005 29333.t000045 29955.t000022 29999.t000010 30174.t000125 33309.t000002 47581.t000001 29841.t000180 53473.t000001 30174.t000156 30170.t000518 29844.t000046
29848.t000178 30190.t000556 33005.t000003 29835.t000025 30076.t000266 29804.t000083 30170.t000802 30147.t000235 30147.t000211 29851.t000052 56747.t000002 27835.t000001 30138.t000156 30065.t000027 30129.t000025 29917.t000010 32463.t000004 30170.t000191 29908.t000206 30027.t000037 44494.t000001 30170.t000283 30170.t000771 27567.t000004 42000.t000002
27894.t000030 29841.t000016 29784.t000011 30179.t000027 29822.t000026 28543.t000007 30174.t000056 29794.t000108 31230.t000001 29647.t000086 30131.t000188 29841.t000092 29805.t000053 29805.t000015 29439.t000008 29929.t000119 31632.t000002 30182.t000005 29801.t000131 43328.t000001 29739.t000061 30039.t000006 30075.t000041 39726.t000001 29799.t000025
39047.t000002 30147.t000015 30170.t000740 29158.t000005 34735.t000004 30170.t000613 35289.t000003 36057.t000001 32492.t000001 30076.t000269 33034.t000001 34920.t000003 30026.t000080 29654.t000003 29847.t000001 28093.t000009 30178.t000005 29804.t000069 52719.t000001 30147.t000383 30190.t000024 50975.t000001 30170.t000580 30147.t000219 29966.t000011
30076.t000112 29647.t000069 29820.t000047 29813.t000068 30174.t000245 31129.t000001 56116.t000001 29904.t000127 29844.t000039 40035.t000001 29889.t000113 29739.t000141 30174.t000390 29917.t000072 29693.t000110 29692.t000025 29765.t000033 33144.t000001 29648.t000084 28035.t000002 30147.t000620 29851.t000059 30564.t000001 35805.t000002 30190.t000272
32769.t000001 29820.t000049 29629.t000026 29693.t000083 29729.t000126 29757.t000018 30076.t000050 29929.t000092 31256.t000001 38390.t000002 30099.t000004 29983.t000166 30068.t000039 29640.t000010 30455.t000001 31184.t000002 28226.t000017 33384.t000001 30078.t000110 31171.t000001 29706.t000034 27672.t000004 29070.t000004 30190.t000464 30169.t000148
47099.t000002 28623.t000012 29863.t000071 50975.t000002 29844.t000134 29904.t000100 29885.t000002 39047.t000001 29929.t000072 32414.t000002 29739.t000029 28333.t000015 31921.t000001 27446.t000004 28842.t000023 31867.t000001 29841.t000070 30131.t000043 33010.t000002 27550.t000002 28353.t000003 27985.t000004 29726.t000137 29908.t000232 30169.t000330
30147.t000045 29684.t000019 30190.t000445 30190.t000231 32294.t000001 30099.t000024 30190.t000082 28166.t000012 29727.t000002 29738.t000023 32146.t000002 27894.t000001 29932.t000010 30073.t000037 29610.t000006 28842.t000034 29703.t000079 29780.t000034 30147.t000298 30169.t000322 42682.t000001 30045.t000022 29908.t000236 30131.t000061 50378.t000001
29728.t000038 30170.t000517 28725.t000017 29805.t000052 47890.t000001 29842.t000053 29648.t000069 30190.t000397 28152.t000022 29625.t000031 29883.t000047 27964.t000021 30189.t000034 29751.t000124 29827.t000130 54757.t000002 30010.t000023 29807.t000019 29333.t000053 34060.t000002 28644.t000011 30174.t000057 30169.t000202 29737.t000050 29765.t000032
32299.t000001 28827.t000008 28854.t000002 30586.t000001 30170.t000204 29783.t000013 35462.t000002 53882.t000001 30064.t000020 29799.t000017 34079.t000001 29729.t000118 32464.t000001 31440.t000001 30204.t000051 34920.t000002 29681.t000063 47882.t000002 29739.t000172 30131.t000032 30120.t000012 30055.t000055 28180.t000017 29900.t000030 29967.t000006
30073.t000026 29666.t000060 29929.t000022 60395.t000001 28842.t000026 30068.t000089 29983.t000151 29844.t000066 27472.t000006 36466.t000002 29912.t000147 30143.t000024 32988.t000001 29967.t000005 30148.t000039 30773.t000002 28196.t000010 30170.t000126 45450.t000001 29726.t000103 30190.t000471 30073.t000086 29726.t000098 27384.t000002 29983.t000135
34884.t000001 38208.t000001 30147.t000132 30190.t000547 29765.t000035 30116.t000023 30204.t000013 32164.t000002 30170.t000605 41420.t000001 29706.t000039 29673.t000031 30174.t000077 31469.t000001 32511.t000001 29739.t000153 29736.t000103 30143.t000009 31725.t000001 29739.t000017 28726.t000003 29844.t000027 30074.t000080 29729.t000120 27744.t000005
30190.t000557 30170.t000210 30169.t000230 29908.t000140 29983.t000089 33987.t000001 30106.t000025 29739.t000104 29648.t000029 30169.t000082 30715.t000001 30169.t000201 35123.t000001 30131.t000258 29827.t000043 30174.t000276 29693.t000031 30146.t000150 55479.t000003 29703.t000016 29948.t000029 30147.t000564 29788.t000011 28193.t000004 30073.t000006
50352.t000001 29932.t000033 29827.t000107 29912.t000072 29991.t000002 30131.t000251 29216.t000011 28226.t000015 30076.t000216 27473.t000001 29686.t000014 29804.t000057 27613.t000036 29847.t000005 29939.t000026 28226.t000024 30190.t000126 30128.t000196 30128.t000497 29869.t000023 30064.t000013 29612.t000005 30076.t000014 30190.t000180 33161.t000002
29742.t000031 29629.t000079 29883.t000005 29878.t000011 29647.t000061 30076.t000248 30128.t000361 29976.t000022 27543.t000003 29729.t000009 32604.t000001 33510.t000001 30147.t000314 28875.t000001 29908.t000231 30147.t000779 30959.t000001 28580.t000003 30073.t000088 29729.t000112 29748.t000006 35908.t000001 28324.t000001 35292.t000001 33005.t000002
29986.t000048 30147.t000421 30155.t000012 30128.t000243 27574.t000008 29929.t000274 30131.t000232 30147.t000584 28226.t000014 29726.t000168 30226.t000010 29753.t000014 29677.t000002 30128.t000222 30128.t000208 28842.t000022 30147.t000131 43700.t000001 27490.t000001 29970.t000004 29889.t000132 30055.t000061 49169.t000001 30174.t000277 31726.t000001
29814.t000016 30065.t000022 28330.t000001 28226.t000006 29929.t000134 29634.t000089 29739.t000152 27571.t000004 42335.t000001 29661.t000051 60395.t000002 29912.t000103 29822.t000014 27789.t000004 29933.t000069 32511.t000002 28738.t000005 29794.t000197 31262.t000001 29576.t000006 28747.t000001 29822.t000169 29974.t000011 30190.t000266 29693.t000086
30889.t000001 29588.t000023 29889.t000080 30008.t000024 29739.t000083 27914.t000005 28694.t000010 30072.t000033 29973.t000006 52798.t000001 27950.t000003 51960.t000002 30148.t000072 30111.t000032 37784.t000001 29785.t000041 29681.t000026 29729.t000127 29751.t000076 29854.t000011 30170.t000232 28166.t000006 30137.t000013 29848.t000106 29005.t000002
29776.t000019 33031.t000002 29842.t000128 36084.t000001 29680.t000092 29439.t000002 29907.t000016 30060.t000015 30072.t000007 57238.t000002 29822.t000125 30024.t000025 30073.t000023 60299.t000002 34574.t000001 52479.t000001 43215.t000001 29823.t000011 30190.t000572 29917.t000093 29736.t000064 30068.t000158 30138.t000042 46845.t000001 30147.t000786
29835.t000026 30073.t000105 29609.t000019 35462.t000001 30146.t000047 44217.t000001 29912.t000102 29983.t000103 29792.t000014 28582.t000007 29726.t000154 30521.t000001 30099.t000002 29933.t000007 29703.t000027 30138.t000043 29646.t000006 32281.t000001 27894.t000027 30028.t000003 29908.t000204 29883.t000029 28883.t000013 28880.t000001 29815.t000015
34238.t000001 29790.t000031 28076.t000012 29630.t000035 30032.t000015 30078.t000026 28976.t000006 29729.t000015 29648.t000083 35196.t000002 29851.t000012 29693.t000070 29889.t000177 30193.t000010 29968.t000030 29842.t000109 35193.t000001 28205.t000002 28973.t000001 30147.t000733 50352.t000002 27887.t000003 28606.t000004 30131.t000186 28993.t000001
30801.t000001 28492.t000013 28226.t000016 29841.t000141 27887.t000002 29412.t000002 30131.t000004 31184.t000001 29950.t000040 29706.t000010 29168.t000008 50568.t000001 29851.t000144 30089.t000028 35504.t000002 32823.t000001 30005.t000052 30128.t000289 27394.t000001 29633.t000004 29771.t000002 28774.t000002 30174.t000306 30170.t000753 33114.t000001
36209.t000001 30128.t000491 27524.t000016 30128.t000470 30190.t000230 29637.t000010 29783.t000010 34811.t000003 31580.t000001 29686.t000015 28829.t000005 30147.t000121 30147.t000230 29647.t000030 30170.t000512 30189.t000030 33188.t000001 29780.t000060 30204.t000015 27916.t000003 30015.t000003 29686.t000030 30131.t000166 29770.t000002 35289.t000001
30026.t000053 30073.t000031 29830.t000065 29933.t000005 29904.t000013 31422.t000002 30128.t000095
